Organism: Streptomyces fungicidicus. Proteins placed by automatic annotation (unreviewed entries).

Member: D-alanine--D-alanine ligase (EC 6.3.2.4). Genes: ddl (CNQ36_28015, A0A494V7X0)
  2 D-alanine + ATP = D-alanyl-D-alanine + ADP + phosphate + H(+) [RHEA:11224]
Member: UDP-N-acetylmuramate dehydrogenase (EC 1.3.1.98). Genes: murB (CNQ36_20880, A0A494USZ3)
  UDP-N-acetyl-alpha-D-muramate + NADP(+) = UDP-N-acetyl-3-O-(1-carboxyvinyl)-alpha-D-glucosamine + NADPH + H(+) [RHEA:12248]
Member: UDP-N-acetylmuramoyl-L-alanine--D-glutamate ligase (EC 6.3.2.9). Genes: murD (CNQ36_09275, A0A494UY97)
  UDP-N-acetyl-alpha-D-muramoyl-L-alanine + D-glutamate + ATP = UDP-N-acetyl-alpha-D-muramoyl-L-alanyl-D-glutamate + ADP + phosphate + H(+) [RHEA:16429]
Member: UDP-N-acetylglucosamine 1-carboxyvinyltransferase (EC 2.5.1.7). Genes: murA (CNQ36_13385, A0A494V0I1)
  phosphoenolpyruvate + UDP-N-acetyl-alpha-D-glucosamine = UDP-N-acetyl-3-O-(1-carboxyvinyl)-alpha-D-glucosamine + phosphate [RHEA:18681]
Member: UDP-N-acetylmuramate--L-alanine ligase (EC 6.3.2.8). Genes: murC (CNQ36_25805, A0A494UY67)
  UDP-N-acetyl-alpha-D-muramate + L-alanine + ATP = UDP-N-acetyl-alpha-D-muramoyl-L-alanine + ADP + phosphate + H(+) [RHEA:23372]
Member: UDP-N-acetylmuramoyl-L-alanyl-D-glutamate--2,6-diaminopimelate ligase (EC 6.3.2.13). Genes: murE (CNQ36_09290, A0A494UK72)
  UDP-N-acetyl-alpha-D-muramoyl-L-alanyl-D-glutamate + meso-2,6-diaminopimelate + ATP = UDP-N-acetyl-alpha-D-muramoyl-L-alanyl-gamma-D-glutamyl-meso-2,6-diaminopimelate + ADP + phosphate + H(+) [RHEA:23676]
Member: UDP-N-acetylmuramoyl-tripeptide--D-alanyl-D-alanine ligase (EC 6.3.2.10). Genes: murF (CNQ36_09285, A0A494UYH3)
  D-alanyl-D-alanine + UDP-N-acetyl-alpha-D-muramoyl-L-alanyl-gamma-D-glutamyl-meso-2,6-diaminopimelate + ATP = UDP-N-acetyl-alpha-D-muramoyl-L-alanyl-gamma-D-glutamyl-meso-2,6-diaminopimeloyl-D-alanyl-D-alanine + ADP + phosphate + H(+) [RHEA:28374]
Member: phospho-N-acetylmuramoyl-pentapeptide-transferase (EC 2.7.8.13). Genes: mraY (CNQ36_09280, A0A494UM38)
  UDP-N-acetyl-alpha-D-muramoyl-L-alanyl-gamma-D-glutamyl-meso-2,6-diaminopimeloyl-D-alanyl-D-alanine + di-trans,octa-cis-undecaprenyl phosphate = di-trans,octa-cis-undecaprenyl diphospho-N-acetyl-alpha-D-muramoyl-L-alanyl-D-glutamyl-meso-2,6-diaminopimeloyl-D-alanyl-D-alanine + UMP [RHEA:28386]
Member: undecaprenyldiphospho-muramoylpentapeptide beta-N-acetylglucosaminyltransferase (EC 2.4.1.227). Genes: murG (CNQ36_09265, A0A494UQD1)
  di-trans,octa-cis-undecaprenyl diphospho-N-acetyl-alpha-D-muramoyl-L-alanyl-D-glutamyl-meso-2,6-diaminopimeloyl-D-alanyl-D-alanine + UDP-N-acetyl-alpha-D-glucosamine = di-trans,octa-cis-undecaprenyl diphospho-[N-acetyl-alpha-D-glucosaminyl-(1->4)]-N-acetyl-alpha-D-muramoyl-L-alanyl-D-glutamyl-meso-2,6-diaminopimeloyl-D-alanyl-D-alanine + UDP + H(+) [RHEA:31227]
Member: lipid II isoglutaminyl synthase (glutamine-hydrolyzing) (EC 6.3.5.13); glutaminase (EC 3.5.1.2). Genes: gatD (CNQ36_04710, A0A494UI01)
  beta-D-GlcNAc-(1->4)-Mur2Ac(oyl-L-Ala-gamma-D-Glu-L-Lys-D-Ala-D-Ala)-di-trans,octa-cis-undecaprenyl diphosphate + L-glutamine + ATP + H2O = beta-D-GlcNAc-(1->4)-Mur2Ac(oyl-L-Ala-D-isoglutaminyl-L-Lys-D-Ala-D-Ala)-di-trans,octa-cis-undecaprenyl diphosphate + L-glutamate + ADP + phosphate + H(+) [RHEA:57928]
  L-glutamine + H2O = L-glutamate + NH4(+) [RHEA:15889]
Member: lipid II isoglutaminyl synthase (glutamine-hydrolyzing) (EC 6.3.5.13). Genes: murT (CNQ36_04705, A0A494UWD8)
  beta-D-GlcNAc-(1->4)-Mur2Ac(oyl-L-Ala-gamma-D-Glu-L-Lys-D-Ala-D-Ala)-di-trans,octa-cis-undecaprenyl diphosphate + L-glutamine + ATP + H2O = beta-D-GlcNAc-(1->4)-Mur2Ac(oyl-L-Ala-D-isoglutaminyl-L-Lys-D-Ala-D-Ala)-di-trans,octa-cis-undecaprenyl diphosphate + L-glutamate + ADP + phosphate + H(+) [RHEA:57928]
  beta-D-GlcNAc-(1->4)-Mur2Ac(oyl-L-Ala-gamma-D-O-P-Glu-L-Lys-D-Ala-D-Ala)-di-trans,octa-cis-undecaprenyl diphosphate + NH4(+) = beta-D-GlcNAc-(1->4)-Mur2Ac(oyl-L-Ala-D-isoglutaminyl-L-Lys-D-Ala-D-Ala)-di-trans,octa-cis-undecaprenyl diphosphate + phosphate + H(+) [RHEA:57932]
  beta-D-GlcNAc-(1->4)-Mur2Ac(oyl-L-Ala-gamma-D-Glu-L-Lys-D-Ala-D-Ala)-di-trans,octa-cis-undecaprenyl diphosphate + ATP = beta-D-GlcNAc-(1->4)-Mur2Ac(oyl-L-Ala-gamma-D-O-P-Glu-L-Lys-D-Ala-D-Ala)-di-trans,octa-cis-undecaprenyl diphosphate + ADP [RHEA:59488]
Other members. Genes: CNQ36_02555 (A0A494UIT1), CNQ36_24880 (A0A494UTW8), CNQ36_09590 (A0A494UYF9), CNQ36_21945 (A0A494V410), CNQ36_22265 (A0A494V488), CNQ36_14975 (A0A494V7T5), CNQ36_24885 (A0A494V844)

Pathway: peptidoglycan biosynthesis (cell wall biogenesis) in Streptomyces fungicidicus.
